purine deoxyribonucleosides degradation I in Saccharina japonica
Subsystem of sjapgem S.japonica carotenoid curated, a genome-scale metabolic model of Saccharina japonica. It holds 4 reactions and 8 genes.

reaction | equation | compartment | EC | gene rule | PMID
deoxyadenosine deaminase | H+ + H2O + 2'-deoxyadenosine -> ammonium + 2'-deoxyinosine | cytosol | - | (SJ10996) or (SJ17056) or (SJ11072) or (SJ04837) or (SJ12082) or (SJ22508) or (SJ20035) | -
deoxyinosine phosphorylase | 2'-deoxyinosine + phosphate <-> hypoxanthine + 2-deoxy-α-D-ribose 1-phosphate | cytosol | - | SJ03195 | -
deoxyadenosine phosphorylase | phosphate + 2'-deoxyadenosine <-> adenine + 2-deoxy-α-D-ribose 1-phosphate | cytosol | - | SJ03195 | -
deoxyguanosine phosphorylase | 2'-deoxyguanosine + phosphate <-> 2-deoxy-α-D-ribose 1-phosphate + guanine | cytosol | - | SJ03195 | -

Genes: SJ10996, SJ17056, SJ11072, SJ04837, SJ12082, SJ22508, SJ20035, SJ03195